# Cysteine and methionine metabolism - Methanosarcina mangrovi
KEGG pathway mmaj00270
Organism: Methanosarcina mangrovi (Prokaryotes > Archaea > Methanobacteriota > Methanosarcina)
The steps and any description are KEGG's general ones. This genome's genes are matched to them by orthology.
Only part of this genome's gene assignments is listed here.
Class: Metabolism > Amino acid metabolism

[Reactions]
  4-Phospho-L-aspartate => L-Aspartate 4-semialdehyde. L-Aspartate 4-semialdehyde + Orthophosphate + NADP+ <=> 4-Phospho-L-aspartate + NADPH + H+ (R02291, EC 1.2.1.11). Catalysed by aspartate-semialdehyde dehydrogenase: asd (ACSAZL_18660).
  O-Acetyl-L-serine + Hydrogen sulfide => L-Cysteine. O-Acetyl-L-serine + Hydrogen sulfide <=> L-Cysteine + Acetate (R00897, EC 2.5.1.47). Catalysed by cysteine synthase: cysK (ACSAZL_07970).
  O-Phospho-L-serine => L-Cysteine. O-Phospho-L-serine + Hydrogen sulfide <=> L-Cysteine + Orthophosphate (R07274, EC 2.5.1.47). Catalysed by cysteine synthase: cysK.
